Organism: Pipistrellus kuhlii. Proteins placed by automatic annotation (unreviewed entries).

Sub-pathway: D-ribose 5-phosphate from D-ribulose 5-phosphate (non-oxidative stage)
Step 1 of 1: ribose-5-phosphate isomerase (EC 5.3.1.6). Genes: mPipKuh1_015090 (A0A7J8AAT3)
  aldehydo-D-ribose 5-phosphate = D-ribulose 5-phosphate [RHEA:14657]

Sub-pathway: D-glyceraldehyde 3-phosphate and beta-D-fructose 6-phosphate from D-ribose 5-phosphate and D-xylulose 5-phosphate (non-oxidative stage)
Step 2 of 3: transaldolase (EC 2.2.1.2). Genes: mPipKuh1_017045 (A0A7J7QVP1)
  D-sedoheptulose 7-phosphate + D-glyceraldehyde 3-phosphate = D-erythrose 4-phosphate + beta-D-fructose 6-phosphate [RHEA:17053]

Sub-pathway: D-ribulose 5-phosphate from D-glucose 6-phosphate (oxidative stage)
Step 1 of 3: glucose-6-phosphate dehydrogenase (NADP(+)) (EC 1.1.1.49); glucose-6-phosphate dehydrogenase [NAD(P)(+)] (EC 1.1.1.363). Genes: mPipKuh1_005323 (A0A7J7S4J4)
  D-glucose 6-phosphate + NADP(+) = 6-phospho-D-glucono-1,5-lactone + NADPH + H(+) [RHEA:15841]
Step 2 of 3: 6-phosphogluconolactonase (EC 3.1.1.31). Genes: mPipKuh1_000124 (A0A7J7U938)
  6-phospho-D-glucono-1,5-lactone + H2O = 6-phospho-D-gluconate + H(+) [RHEA:12556]
Step 2 of 3: 6-phosphogluconolactonase (EC 3.1.1.31); glucose-6-phosphate dehydrogenase (NADP(+)) (EC 1.1.1.49); glucose-6-phosphate dehydrogenase [NAD(P)(+)] (EC 1.1.1.363); glucose 1-dehydrogenase [NAD(P)(+)] (EC 1.1.1.47). Genes: mPipKuh1_006033 (A0A7J7T0R0)
  6-phospho-D-glucono-1,5-lactone + H2O = 6-phospho-D-gluconate + H(+) [RHEA:12556]
  D-glucose 6-phosphate + NADP(+) = 6-phospho-D-glucono-1,5-lactone + NADPH + H(+) [RHEA:15841]
  D-glucose 6-phosphate + NAD(+) = 6-phospho-D-glucono-1,5-lactone + NADH + H(+) [RHEA:38215]
  D-glucose + NADP(+) = D-glucono-1,5-lactone + NADPH + H(+) [RHEA:14405]
  2-deoxy-D-glucose 6-phosphate + NADP(+) = 2-deoxy-6-phospho-D-glucono-1,5-lactone + NADPH + H(+) [RHEA:62068]
  D-glucose 6-sulfate + NADP(+) = 6-sulfo-D-glucono-1,5-lactone + NADPH + H(+) [RHEA:62080]
  D-galactose 6-phosphate + NAD(+) = 6-phospho-D-galactono-1,5-lactone + NADH + H(+) [RHEA:62076]
  2-deoxy-D-glucose 6-phosphate + NAD(+) = 2-deoxy-6-phospho-D-glucono-1,5-lactone + NADH + H(+) [RHEA:62064]
  D-glucosamine 6-phosphate + NADP(+) = 2-amino-2-deoxy-6-phospho-D-glucono-1,5-lactone + NADPH + 2 H(+) [RHEA:62088]
  D-galactose 6-phosphate + NADP(+) = 6-phospho-D-galactono-1,5-lactone + NADPH + H(+) [RHEA:62072]
  D-glucose + NAD(+) = D-glucono-1,5-lactone + NADH + H(+) [RHEA:14293]
Step 2 of 3: 6-phosphogluconolactonase (EC 3.1.1.31); glucose-6-phosphate dehydrogenase (NADP(+)) (EC 1.1.1.49); glucose-6-phosphate dehydrogenase [NAD(P)(+)] (EC 1.1.1.363); glucose 1-dehydrogenase [NAD(P)(+)] (EC 1.1.1.47). Genes: mPipKuh1_006033 (A0A7J7T1B2)
  6-phospho-D-glucono-1,5-lactone + H2O = 6-phospho-D-gluconate + H(+) [RHEA:12556]
  D-glucose 6-phosphate + NADP(+) = 6-phospho-D-glucono-1,5-lactone + NADPH + H(+) [RHEA:15841]
  D-glucose 6-phosphate + NAD(+) = 6-phospho-D-glucono-1,5-lactone + NADH + H(+) [RHEA:38215]
  2-deoxy-D-glucose 6-phosphate + NAD(+) = 2-deoxy-6-phospho-D-glucono-1,5-lactone + NADH + H(+) [RHEA:62064]
  D-glucose + NAD(+) = D-glucono-1,5-lactone + NADH + H(+) [RHEA:14293]
  2-deoxy-D-glucose 6-phosphate + NADP(+) = 2-deoxy-6-phospho-D-glucono-1,5-lactone + NADPH + H(+) [RHEA:62068]
  D-glucose + NADP(+) = D-glucono-1,5-lactone + NADPH + H(+) [RHEA:14405]
  D-galactose 6-phosphate + NAD(+) = 6-phospho-D-galactono-1,5-lactone + NADH + H(+) [RHEA:62076]
  D-galactose 6-phosphate + NADP(+) = 6-phospho-D-galactono-1,5-lactone + NADPH + H(+) [RHEA:62072]
  D-glucose 6-sulfate + NADP(+) = 6-sulfo-D-glucono-1,5-lactone + NADPH + H(+) [RHEA:62080]
  D-glucosamine 6-phosphate + NADP(+) = 2-amino-2-deoxy-6-phospho-D-glucono-1,5-lactone + NADPH + 2 H(+) [RHEA:62088]
Step 3 of 3: phosphogluconate dehydrogenase (NADP(+)-dependent, decarboxylating) (EC 1.1.1.44). Genes: mPipKuh1_013405 (A0A7J7T108)
  6-phospho-D-gluconate + NADP(+) = D-ribulose 5-phosphate + CO2 + NADPH [RHEA:10116]

Not placed at a step:
Other members. Genes: mPipKuh1_017045 (A0A7J7QVW6)

Pathway: pentose phosphate pathway (carbohydrate degradation) in Pipistrellus kuhlii.
